Organism: Canis lupus familiaris

Ligands in cell-cell communication lists:
1. ANGPTL4: listed by ConnectomeDB2025; inferred from the human pair; PMID 29017031
2. CSF2 (Granulocyte-macrophage colony-stimulating factor): listed by ConnectomeDB2025; inferred from the human pair; PMID 10734053
3. CXCL8 (Interleukin-8): listed by ConnectomeDB2025; inferred from the human pair; PMID 14527339
4. FGF1 (Fibroblast growth factor 1 (Fragment)): listed by ConnectomeDB2025; inferred from the human pair; PMID 7524669
5. FGF2: listed by ConnectomeDB2025; inferred from the human pair; PMID 7524669
6. FN1 (Fibronectin (Fragment)): listed by ConnectomeDB2025; inferred from the human pair; PMID 10772816
7. HRG: listed by ConnectomeDB2025; inferred from the human pair; PMID 7524669
8. LAMA3: listed by ConnectomeDB2025; inferred from the human pair; PMID 11373281
9. PTN: listed by ConnectomeDB2025; inferred from the human pair; PMID 39285301
10. TGFB1 (Transforming growth factor beta-1 proprotein): listed by ConnectomeDB2025; inferred from the human pair; PMID 14976204

Receptor: SDC2